One subsystem of EMBL GEMs Enterococcus haemoperoxidus ATCC BAA 382, a genome-scale metabolic model of Enterococcus haemoperoxidus ATCC BAA 382: 3 reactions and 1 gene.
The model file names no subsystems; reactions are grouped by the subsystem or pathway that their identifiers have in BiGG, VMH, KEGG or MetaCyc, so a group may be only a fragment of its pathway.

reaction | equation | compartment | EC | gene rule | PMID
Fatty acid  CoA ligase  hexadecanoate | ATP + CoA + Hexadecanoate (n-C16:0) -> AMP + Palmitoyl-CoA (n-C16:0CoA) + Diphosphate | cytosol | 6.2.1.3 | WP_010762120.1 | -
Fatty acid  CoA ligase  hexadecenoate | ATP + CoA + Hexadecenoate (n-C16:1) -> AMP + Hexadecenoyl-CoA (n-C16:1CoA) + Diphosphate | cytosol | - | WP_010762120.1 | -
Fatty acid  CoA ligase  octadecenoate | ATP + CoA + Octadecenoate (n-C18:1) -> AMP + Octadecenoyl-CoA (n-C18:1CoA) + Diphosphate | cytosol | - | WP_010762120.1 | -

Subsystem: Fatty acid activation